A KEGG organism pathway
Organism: Cyclopterus lumpus (lumpfish) (Eukaryotes > Animals > Fishes > other Teleostei)
Projected from a reference pathway through KEGG orthologs, so not all of it need apply to this organism.

[Reaction sequence 1 (genes listed for only part of it)]
(1) L-Aspartate => Iminoaspartate. L-Aspartate + NAD+ <=> Iminoaspartate + NADH + H+ (R07410, EC 1.4.1.21). Catalysed by aspartate dehydrogenase: aspdh (117734506). Alternatively: L-Aspartate + NADP+ <=> Iminoaspartate + NADPH + H+ (R07407, EC 1.4.1.21). Catalysed by aspartate dehydrogenase: aspdh.
(2) Iminoaspartate => Quinolinate. Reaction R04292. No gene is listed for this step.
(3) Quinolinate => Nicotinate D-ribonucleotide. Nicotinate D-ribonucleotide + Diphosphate + CO2 <=> Quinolinate + 5-Phospho-alpha-D-ribose 1-diphosphate (R03348, EC 2.4.2.19). Catalysed by nicotinate-nucleotide pyrophosphorylase (carboxylating): 117736001.
(4) Nicotinate D-ribonucleotide <=> Deamino-NAD+. ATP + Nicotinate D-ribonucleotide <=> Diphosphate + Deamino-NAD+ (R03005, EC 2.7.7.1, 2.7.7.18). Catalysed by nicotinamide mononucleotide adenylyltransferase: 117733884, nmnat2 (117746431), nmnat3 (117746981).
(5) Deamino-NAD+ => NAD+. ATP + Deamino-NAD+ + L-Glutamine + H2O <=> AMP + Diphosphate + NAD+ + L-Glutamate (R00257, EC 6.3.5.1). Catalysed by NAD+ synthase (glutamine-hydrolysing): nadsyn1 (117728770).

[Further reactions]
* Nicotinate D-ribonucleotide <=> Nicotinate. Nicotinate D-ribonucleotide + Diphosphate + ADP + Orthophosphate <=> Nicotinate + 5-Phospho-alpha-D-ribose 1-diphosphate + ATP + H2O + H+ (R01724, EC 6.3.4.21). Catalysed by nicotinate phosphoribosyltransferase: naprt (117729445).
* Nicotinate D-ribonucleotide => Nicotinate D-ribonucleoside. Nicotinate D-ribonucleotide + H2O <=> Nicotinate D-ribonucleoside + Orthophosphate (R03346, EC 3.1.3.5). Catalysed by 5'-nucleotidase: 117727396, nt5c2b (117729920), 117732883, 117739206, nt5c2l1 (117740396), nt5c2a (117743720), 117748917, 117751560; 5'-nucleotidase: nt5e (117727013).
* Nicotinate D-ribonucleoside <=> Nicotinate. Nicotinate D-ribonucleoside + Orthophosphate <=> Nicotinate + alpha-D-Ribose 1-phosphate + H+ (R02295, EC 2.4.2.1). Catalysed by purine-nucleoside phosphorylase: pnp4a (117731035), pnp6 (117732898), pnp5b (117746067), pnp5a (117747845).
* Nicotinate D-ribonucleoside => Nicotinate D-ribonucleotide. Nicotinate D-ribonucleotide + ADP <=> Nicotinate D-ribonucleoside + ATP (R03347, EC 2.7.1.173). Catalysed by nicotinamide/nicotinate riboside kinase: mibp2 (117728648), mibp (117729749), 117746613.
* Deamino-NAD+ => Nicotinate D-ribonucleotide. Deamino-NAD+ + H2O <=> AMP + Nicotinate D-ribonucleotide (R03004, EC 3.6.1.22, 3.6.1.9). Catalysed by ectonucleotide pyrophosphatase/phosphodiesterase family member 1/3: enpp1 (117727377), 117739224; NAD+ diphosphatase: nudt12 (117736706).
* NAD+ => Nicotinamide. NAD+ + H2O <=> Nicotinamide + ADP-ribose (R00102, EC 3.2.2.6). Catalysed by NAD(+) hydrolase SARM1: sarm1 (117741734).
* 1-Methylnicotinamide => N1-Methyl-4-pyridone-5-carboxamide. 1-Methylnicotinamide + Oxygen + H2O <=> N1-Methyl-4-pyridone-5-carboxamide + Hydrogen peroxide + H+ (R04085, EC 1.2.3.1). Catalysed by aldehyde oxidase: aox6 (117744308).
* 1-Methylnicotinamide => N1-Methyl-2-pyridone-5-carboxamide. 1-Methylnicotinamide + Oxygen + H2O <=> N1-Methyl-2-pyridone-5-carboxamide + Hydrogen peroxide + H+ (R08408, EC 1.2.3.1). Catalysed by aldehyde oxidase: aox6.
* NAD+ => Nicotinamide D-ribonucleotide. NAD+ + H2O <=> AMP + Nicotinamide D-ribonucleotide (R00103, EC 3.6.1.22, 3.6.1.9). Catalysed by ectonucleotide pyrophosphatase/phosphodiesterase family member 1/3: enpp1, 117739224; NAD+ diphosphatase: nudt12.
* Nicotinamide D-ribonucleotide <=> NAD+. ATP + Nicotinamide D-ribonucleotide <=> Diphosphate + NAD+ (R00137, EC 2.7.7.1, 2.7.7.18). Catalysed by nicotinamide mononucleotide adenylyltransferase: 117733884, nmnat2, nmnat3.
* NAD+ => NADP+. ATP + NAD+ <=> ADP + NADP+ (R00104, EC 2.7.1.23). Catalysed by NAD+ kinase: nadka (117733199), nadk2 (117740795), nadkb (117746674).
* NAD+ => Nicotinamide. NAD+ + Histone N6-acetyl-L-lysine + H2O <=> Nicotinamide + Histone-L-lysine + O-Acetyl-ADP-ribose + H+ (R10633, EC 2.3.1.286). Catalysed by NAD-dependent protein deacetylase sirtuin 1: sirt1 (117744020); NAD-dependent protein deacetylase sirtuin 2: sirt2 (117741871); NAD-dependent protein deacetylase sirtuin 3: sirt3 (117728693), si:dkey-103i16.6 (117732709); NAD-dependent protein deacetylase/lipoamidase sirtuin 4: sirt4 (117731038); NAD-dependent protein deacetylase sirtuin 5: sirt5 (117730188), 117746417; NAD-dependent protein deacetylase sirtuin 6: sirt6 (117746970); NAD-dependent protein deacetylase sirtuin 7: sirt7 (117731454).
* NAD+ => Nicotinamide. NAD+ + Protein N6-acetyl-L-lysine + H2O <=> Nicotinamide + Protein lysine + O-Acetyl-ADP-ribose + H+ (R10634, EC 2.3.1.286). Catalysed by NAD-dependent protein deacetylase sirtuin 1: sirt1; NAD-dependent protein deacetylase sirtuin 2: sirt2; NAD-dependent protein deacetylase sirtuin 3: sirt3, si:dkey-103i16.6; NAD-dependent protein deacetylase/lipoamidase sirtuin 4: sirt4; NAD-dependent protein deacetylase sirtuin 5: sirt5, 117746417; NAD-dependent protein deacetylase sirtuin 6: sirt6; NAD-dependent protein deacetylase sirtuin 7: sirt7.
* Nicotinamide D-ribonucleotide <=> Nicotinamide. Nicotinamide D-ribonucleotide + Diphosphate <=> Nicotinamide + 5-Phospho-alpha-D-ribose 1-diphosphate (R01271, EC 2.4.2.12). Catalysed by nicotinamide phosphoribosyltransferase: nampt1 (117726247), nampt2 (117730745).
* Nicotinamide D-ribonucleotide => Nicotinamide-beta-riboside. Nicotinamide D-ribonucleotide + H2O <=> Nicotinamide-beta-riboside + Orthophosphate (R02323, EC 3.1.3.5). Catalysed by 5'-nucleotidase: 117727396, nt5c2b, 117732883, 117739206, nt5c2l1, nt5c2a, 117748917, 117751560; 5'-nucleotidase: nt5e.
* Nicotinamide-beta-riboside <=> Nicotinamide. Nicotinamide-beta-riboside + Orthophosphate <=> Nicotinamide + alpha-D-Ribose 1-phosphate (R02294, EC 2.4.2.1). Catalysed by purine-nucleoside phosphorylase: pnp4a, pnp6, pnp5b, pnp5a.
* Nicotinamide-beta-riboside => Nicotinamide D-ribonucleotide. ATP + Nicotinamide-beta-riboside <=> ADP + Nicotinamide D-ribonucleotide (R02324, EC 2.7.1.22). Catalysed by nicotinamide/nicotinate riboside kinase: mibp2, mibp, 117746613.

The pathway described above: Nicotinate and nicotinamide metabolism - Cyclopterus lumpus (lumpfish)
KEGG pathway clum00760
Class: Metabolism > Metabolism of cofactors and vitamins
